Riboflavin metabolism - Peptacetobacter hiranonis
KEGG pathway phx00740
Organism: Peptacetobacter hiranonis (Prokaryotes > Bacteria > Clostridia > Peptacetobacter)
Genes are placed on KEGG's reference pathway by orthology. The organism may not use every step.
Class: Metabolism > Metabolism of cofactors and vitamins

[Riboflavin biosynthesis, plants and bacteria, GTP => riboflavin/FMN/FAD (module M00125, partly present)]
1) GTP => 2,5-Diamino-6-(5-phospho-D-ribosylamino)pyrimidin-4(3H)-one. GTP + 4 H2O <=> Formate + 2,5-Diamino-6-(5-phospho-D-ribosylamino)pyrimidin-4(3H)-one + 2 Orthophosphate (R00425, EC 3.5.4.25). Catalysed by 3,4-dihydroxy 2-butanone 4-phosphate synthase / GTP cyclohydrolase II: ribBA (KGNDJEFE_01000).
2) 2,5-Diamino-6-(5-phospho-D-ribosylamino)pyrimidin-4(3H)-one => 5-Amino-6-(5'-phosphoribosylamino)uracil. 2,5-Diamino-6-(5-phospho-D-ribosylamino)pyrimidin-4(3H)-one + H2O <=> 5-Amino-6-(5'-phosphoribosylamino)uracil + Ammonia (R03459, EC 3.5.4.26). Catalysed by diaminohydroxyphosphoribosylaminopyrimidine deaminase / 5-amino-6-(5-phosphoribosylamino)uracil reductase: ribD (KGNDJEFE_00998).
3) 5-Amino-6-(5'-phosphoribosylamino)uracil => 5-Amino-6-(5'-phospho-D-ribitylamino)uracil. 5-Amino-6-(5'-phospho-D-ribitylamino)uracil + NADP+ <=> 5-Amino-6-(5'-phosphoribosylamino)uracil + NADPH + H+ (R03458, EC 1.1.1.193). Catalysed by diaminohydroxyphosphoribosylaminopyrimidine deaminase / 5-amino-6-(5-phosphoribosylamino)uracil reductase: ribD.
4) 5-Amino-6-(5'-phospho-D-ribitylamino)uracil => 5-Amino-6-(1-D-ribitylamino)uracil. Reaction R07280. No gene is listed for this step.
5) New starting compound: D-Ribulose 5-phosphate => L-3,4-Dihydroxybutan-2-one 4-phosphate. D-Ribulose 5-phosphate <=> L-3,4-Dihydroxybutan-2-one 4-phosphate + Formate (R07281, EC 4.1.99.12). Catalysed by 3,4-dihydroxy 2-butanone 4-phosphate synthase / GTP cyclohydrolase II: ribBA.
6) 5-Amino-6-(1-D-ribitylamino)uracil + L-3,4-Dihydroxybutan-2-one 4-phosphate => 6,7-Dimethyl-8-(D-ribityl)lumazine. 5-Amino-6-(1-D-ribitylamino)uracil + L-3,4-Dihydroxybutan-2-one 4-phosphate <=> 6,7-Dimethyl-8-(D-ribityl)lumazine + 2 H2O + Orthophosphate (R04457, EC 2.5.1.78). Catalysed by 6,7-dimethyl-8-ribityllumazine synthase: ribH (KGNDJEFE_01001).
7) 6,7-Dimethyl-8-(D-ribityl)lumazine => Riboflavin. 2 6,7-Dimethyl-8-(D-ribityl)lumazine <=> Riboflavin + 5-Amino-6-(1-D-ribitylamino)uracil (R00066, EC 2.5.1.9). Catalysed by riboflavin synthase: ribE (KGNDJEFE_00999).
8) Riboflavin => FMN. ATP + Riboflavin <=> ADP + FMN (R00549, EC 2.7.1.26). Catalysed by riboflavin kinase / FMN adenylyltransferase: ribF (KGNDJEFE_01482).
9) FMN => FAD. ATP + FMN <=> Diphosphate + FAD (R00161, EC 2.7.7.2). Catalysed by riboflavin kinase / FMN adenylyltransferase: ribF.

[Further reactions]
- Dimethylallyl diphosphate => Dimethylallyl phosphate. Dimethylallyl diphosphate + H2O <=> Dimethylallyl phosphate + Orthophosphate (R12896, EC 3.6.1.-). Catalysed by ADP-ribose diphosphatase: act (KGNDJEFE_01109).
- Prenol => Dimethylallyl phosphate. Prenol + ATP <=> Dimethylallyl phosphate + ADP (R12897, EC 2.7.1.-). Catalysed by hydroxyethylthiazole kinase: thiM (KGNDJEFE_01157).
